Organism: Beta vulgaris subsp. vulgaris
Source: MapMan bin assignment (MapMan store resource 534)

Subgroup 1 (3):
bv7_179370_sakd bv2_035750_rnkc bv4_084180_ycnc

Subgroup 2 (1):
bv7_173840_pdjf

Subgroup 3 (2):
bv7_171310_xeyc, bv8_194160_ppfu

MapMan bin: Chromatin organisation > DNA methylation > cytosine methylation reader activities
Identifier: 12.5.4
Parent bin: Chromatin organisation > DNA methylation
Child terms with annotated genes: Chromatin organisation > DNA methylation > cytosine methylation reader activities > methylation reader (MBD1-4/12) (3); Chromatin organisation > DNA methylation > cytosine methylation reader activities > methylation reader (MBD5-6) (1); Chromatin organisation > DNA methylation > cytosine methylation reader activities > methylation reader (MBD10-11) (2)
